# Vancomycin resistance - Flagellatimonas centrodinii
KEGG pathway fce01502
Organism: Flagellatimonas centrodinii (Prokaryotes > Bacteria > other Gammaproteobacteria > Flagellatimonas)
Genes are placed on KEGG's reference pathway by orthology. The organism may not use every step.
Class: Human Diseases > Drug resistance: antimicrobial

Genes
JN531_002160: D-alanine--D-alanine ligase [K01921; EC 6.3.2.4]
alr (JN531_011655): alanine racemase [K01775; EC 5.1.1.1]
JN531_002195: UDP-N-acetylmuramoyl-tripeptide--D-alanyl-D-alanine ligase [K01929; EC 6.3.2.10]
mraY (JN531_002190): phospho-N-acetylmuramoyl-pentapeptide-transferase [K01000; EC 2.7.8.13]
murG (JN531_002175): undecaprenyldiphospho-muramoylpentapeptide beta-N-acetylglucosaminyltransferase [K02563; EC 2.4.1.227]
